Organism: Sanguibacter antarcticus. Proteins placed by automatic annotation (unreviewed entries).

Sub-pathway: D-ribose 5-phosphate from beta-D-ribopyranose
Step 2 of 2: ribokinase (EC 2.7.1.15). Genes: rbsK (ATL42_2621, A0A2A9E808)
  D-ribose + ATP = D-ribose 5-phosphate + ADP + H(+) [RHEA:13697]

Pathway: D-ribose degradation (carbohydrate metabolism) in Sanguibacter antarcticus.
